Organism: Paracidovorax avenae ATCC 19860. Proteins placed by automatic annotation (unreviewed entries).

Sub-pathway: N(2)-acetyl-L-ornithine from L-glutamate
Step 1 of 4: amino-acid N-acetyltransferase (EC 2.3.1.1). Genes: argA (Acav_2654, F0Q2B8)
  L-glutamate + acetyl-CoA = N-acetyl-L-glutamate + CoA + H(+) [RHEA:24292]
Step 1 of 4: amino-acid N-acetyltransferase (EC 2.3.1.1); glutamate N-acetyltransferase (EC 2.3.1.35). Genes: argJ (Acav_3603, F0QCL9)
  L-glutamate + acetyl-CoA = N-acetyl-L-glutamate + CoA + H(+) [RHEA:24292]
  N(2)-acetyl-L-ornithine + L-glutamate = N-acetyl-L-glutamate + L-ornithine [RHEA:15349]
Step 2 of 4: acetylglutamate kinase (EC 2.7.2.8). Genes: argB (Acav_4009, F0Q469)
  N-acetyl-L-glutamate + ATP = N-acetyl-L-glutamyl 5-phosphate + ADP [RHEA:14629]
Step 3 of 4: N-acetyl-gamma-glutamyl-phosphate reductase (EC 1.2.1.38). Genes: argC (Acav_4624, F0QB09)
  N-acetyl-L-glutamate 5-semialdehyde + phosphate + NADP(+) = N-acetyl-L-glutamyl 5-phosphate + NADPH + H(+) [RHEA:21588]
Step 4 of 4: acetylornithine transaminase (EC 2.6.1.11). Genes: argD (Acav_1177, F0QCV6)
  N(2)-acetyl-L-ornithine + 2-oxoglutarate = N-acetyl-L-glutamate 5-semialdehyde + L-glutamate [RHEA:18049]

Sub-pathway: carbamoyl phosphate from bicarbonate
Step 1 of 1: carbamoyl-phosphate synthase (glutamine-hydrolyzing) (EC 6.3.5.5). Genes: carA (Acav_2593, F0Q1I0)
  hydrogencarbonate + L-glutamine + 2 ATP + H2O = carbamoyl phosphate + L-glutamate + 2 ADP + phosphate + 2 H(+) [RHEA:18633]
  L-glutamine + H2O = L-glutamate + NH4(+) [RHEA:15889]
Step 1 of 1: carbamoyl-phosphate synthase (glutamine-hydrolyzing) (EC 6.3.5.5); carbamoyl-phosphate synthase (ammonia) (EC 6.3.4.16). Genes: carB (Acav_2592, F0Q1H9)
  hydrogencarbonate + L-glutamine + 2 ATP + H2O = carbamoyl phosphate + L-glutamate + 2 ADP + phosphate + 2 H(+) [RHEA:18633]
  hydrogencarbonate + NH4(+) + 2 ATP = carbamoyl phosphate + 2 ADP + phosphate + 2 H(+) [RHEA:18029]

Sub-pathway: L-arginine from L-ornithine and carbamoyl phosphate
Step 1 of 3: ornithine carbamoyltransferase (EC 2.1.3.3). Genes: arcB (Acav_1176, F0QCV5)
  carbamoyl phosphate + L-ornithine = L-citrulline + phosphate + H(+) [RHEA:19513]
Step 2 of 3: argininosuccinate synthase (EC 6.3.4.5). Genes: argG (Acav_1795, F0Q6G0)
  L-citrulline + L-aspartate + ATP = 2-(N(omega)-L-arginino)succinate + AMP + diphosphate + H(+) [RHEA:10932]
Step 3 of 3: argininosuccinate lyase (EC 4.3.2.1). Genes: Acav_2530 (F0Q0P1), argH (Acav_1699, F0Q5I9), argH (Acav_3216, F0Q8C0), Acav_3220 (F0Q8C4)
  2-(N(omega)-L-arginino)succinate = fumarate + L-arginine [RHEA:24020]

Pathway: L-arginine biosynthesis (amino-acid biosynthesis) in Paracidovorax avenae ATCC 19860.
